Protoporphyrin-IX biosynthesis in Exiguobacterium sp. AT1b

Class: Porphyrin-containing compound metabolism. Proteins placed by automatic annotation (unreviewed entries).

Sub-pathway: coproporphyrinogen-III from 5-aminolevulinate
Step 1 of 4: porphobilinogen synthase (EC 4.2.1.24). Genes: EAT1b_2645 (C4L4J8)
  2 5-aminolevulinate = porphobilinogen + 2 H2O + H(+) [RHEA:24064]
Step 3 of 4: uroporphyrinogen-III synthase (EC 4.2.1.75). Genes: EAT1b_2644 (C4L4J7)
  hydroxymethylbilane = uroporphyrinogen III + H2O [RHEA:18965]
Step 4 of 4: uroporphyrinogen decarboxylase (EC 4.1.1.37). Genes: hemE (EAT1b_2463, C4L3N9)
  uroporphyrinogen III + 4 H(+) = coproporphyrinogen III + 4 CO2 [RHEA:19865]
